Organism: Aspergillus neoniger CBS 115656. Proteins placed by automatic annotation (unreviewed entries).

Member: trimethyllysine dioxygenase (EC 1.14.11.8). Genes: BO87DRAFT_370057 (A0A318YUC0)
  N(6),N(6),N(6)-trimethyl-L-lysine + 2-oxoglutarate + O2 = (3S)-3-hydroxy-N(6),N(6),N(6)-trimethyl-L-lysine + succinate + CO2 [RHEA:14181]

Pathway: carnitine biosynthesis (amine and polyamine biosynthesis) in Aspergillus neoniger CBS 115656.
